Tetrahydrofolate interconversion in Algoriphagus iocasae

Class: One-carbon metabolism. Proteins placed by automatic annotation (unreviewed entries).

Member: glycine hydroxymethyltransferase (EC 2.1.2.1). Genes: glyA (FHS59_001977, A0A841MLQ6)
  (6R)-5,10-methylene-5,6,7,8-tetrahydrofolate + glycine + H2O = (6S)-5,6,7,8-tetrahydrofolate + L-serine [RHEA:15481]
Member: methylenetetrahydrofolate reductase (NADH) (EC 1.5.1.54); methylenetetrahydrofolate reductase [NAD(P)H] (EC 1.5.1.20). Genes: FHS59_001129 (A0A841ML29)
  (6S)-5-methyl-5,6,7,8-tetrahydrofolate + NAD(+) = (6R)-5,10-methylene-5,6,7,8-tetrahydrofolate + NADH + H(+) [RHEA:19821]
Member: methenyltetrahydrofolate cyclohydrolase (EC 3.5.4.9); methylenetetrahydrofolate dehydrogenase (NADP(+)) (EC 1.5.1.5). Genes: folD (FHS59_002968, A0A841MXZ3)
  (6R)-5,10-methenyltetrahydrofolate + H2O = (6R)-10-formyltetrahydrofolate + H(+) [RHEA:23700]
  (6R)-5,10-methylene-5,6,7,8-tetrahydrofolate + NADP(+) = (6R)-5,10-methenyltetrahydrofolate + NADPH [RHEA:22812]
